Pathway: Peptidoglycan biosynthesis - Rhodophyticola porphyridii
KEGG pathway rpoh00550
Organism: Rhodophyticola porphyridii (Prokaryotes > Bacteria > Alphaproteobacteria > Rhodophyticola)
Projected from a reference pathway through KEGG orthologs, so not all of it need apply to this organism.
Only part of this genome's gene assignments is listed here.
Class: Metabolism > Glycan biosynthesis and metabolism

Reactions
UDP-N-acetyl-alpha-D-glucosamine => UDP-N-acetyl-3-(1-carboxyvinyl)-D-glucosamine. Phosphoenolpyruvate + UDP-N-acetyl-alpha-D-glucosamine <=> UDP-N-acetyl-3-(1-carboxyvinyl)-D-glucosamine + Orthophosphate (R00660, EC 2.5.1.7). Catalysed by UDP-N-acetylglucosamine 1-carboxyvinyltransferase: murA (ABWH90_10395).
UDP-N-acetyl-3-(1-carboxyvinyl)-D-glucosamine => UDP-N-acetylmuramate. UDP-N-acetylmuramate + NAD+ <=> UDP-N-acetyl-3-(1-carboxyvinyl)-D-glucosamine + NADH + H+ (R03191, EC 1.3.1.98). Catalysed by UDP-N-acetylmuramate dehydrogenase: murB (ABWH90_04150).
UDP-N-acetylmuramoyl-L-alanine => UDP-N-acetylmuramoyl-L-alanyl-D-glutamate. ATP + UDP-N-acetylmuramoyl-L-alanine + D-Glutamate <=> ADP + Orthophosphate + UDP-N-acetylmuramoyl-L-alanyl-D-glutamate (R02783, EC 6.3.2.9). Catalysed by UDP-N-acetylmuramoylalanine--D-glutamate ligase: murD (ABWH90_04110).
UDP-N-acetylmuramoyl-L-alanyl-gamma-D-glutamyl-L-lysine + D-Alanyl-D-alanine => UDPMurNAc(oyl-L-Ala-D-gamma-Glu-L-Lys-D-Ala-D-Ala). ATP + UDP-N-acetylmuramoyl-L-alanyl-gamma-D-glutamyl-L-lysine + D-Alanyl-D-alanine <=> ADP + Orthophosphate + UDPMurNAc(oyl-L-Ala-D-gamma-Glu-L-Lys-D-Ala-D-Ala) (R04573, EC 6.3.2.10). Catalysed by UDP-N-acetylmuramoyl-tripeptide--D-alanyl-D-alanine ligase: murF (ABWH90_04100).
UDPMurNAc(oyl-L-Ala-D-gamma-Glu-L-Lys-D-Ala-D-Ala) + di-trans,poly-cis-Undecaprenyl phosphate => MurAc(oyl-L-Ala-D-gamma-Glu-L-Lys-D-Ala-D-Ala)-diphospho-undecaprenol. UDPMurNAc(oyl-L-Ala-D-gamma-Glu-L-Lys-D-Ala-D-Ala) + di-trans,poly-cis-Undecaprenyl phosphate <=> UMP + MurAc(oyl-L-Ala-D-gamma-Glu-L-Lys-D-Ala-D-Ala)-diphospho-undecaprenol (R05629, EC 2.7.8.13). Catalysed by phospho-N-acetylmuramoyl-pentapeptide-transferase: mraY (ABWH90_04105).
MurAc(oyl-L-Ala-D-gamma-Glu-L-Lys-D-Ala-D-Ala)-diphospho-undecaprenol => Undecaprenyl-diphospho-N-acetylmuramoyl-(N-acetylglucosamine)-L-alanyl-gamma-D-glutamyl-L-lysyl-D-alanyl-D-alanine. MurAc(oyl-L-Ala-D-gamma-Glu-L-Lys-D-Ala-D-Ala)-diphospho-undecaprenol + UDP-N-acetyl-alpha-D-glucosamine <=> Undecaprenyl-diphospho-N-acetylmuramoyl-(N-acetylglucosamine)-L-alanyl-gamma-D-glutamyl-L-lysyl-D-alanyl-D-alanine + UDP (R05662, EC 2.4.1.227). Catalysed by UDP-N-acetylglucosamine--N-acetylmuramyl-(pentapeptide) pyrophosphoryl-undecaprenol N-acetylglucosamine transferase: murG (ABWH90_04125).
UDP-N-acetylmuramoyl-L-alanyl-D-glutamate => UDP-N-acetylmuramoyl-L-alanyl-gamma-D-glutamyl-meso-2,6-diaminopimelate. ATP + UDP-N-acetylmuramoyl-L-alanyl-D-glutamate + meso-2,6-Diaminoheptanedioate <=> ADP + Orthophosphate + UDP-N-acetylmuramoyl-L-alanyl-gamma-D-glutamyl-meso-2,6-diaminopimelate (R02788, EC 6.3.2.13). Catalysed by UDP-N-acetylmuramoyl-L-alanyl-D-glutamate--2,6-diaminopimelate ligase: ABWH90_04095.
UDP-N-acetylmuramoyl-L-alanyl-gamma-D-glutamyl-meso-2,6-diaminopimelate + D-Alanyl-D-alanine => UDP-N-acetylmuramoyl-L-alanyl-D-glutamyl-6-carboxy-L-lysyl-D-alanyl-D-alanine. ATP + UDP-N-acetylmuramoyl-L-alanyl-gamma-D-glutamyl-meso-2,6-diaminopimelate + D-Alanyl-D-alanine <=> ADP + Orthophosphate + UDP-N-acetylmuramoyl-L-alanyl-D-glutamyl-6-carboxy-L-lysyl-D-alanyl-D-alanine (R04617, EC 6.3.2.10). Catalysed by UDP-N-acetylmuramoyl-tripeptide--D-alanyl-D-alanine ligase: murF.
UDP-N-acetylmuramoyl-L-alanyl-D-glutamyl-6-carboxy-L-lysyl-D-alanyl-D-alanine + di-trans,poly-cis-Undecaprenyl phosphate => Undecaprenyl-diphospho-N-acetylmuramoyl-L-alanyl-D-glutamyl-meso-2,6-diaminopimeloyl-D-alanyl-D-alanine. UDP-N-acetylmuramoyl-L-alanyl-D-glutamyl-6-carboxy-L-lysyl-D-alanyl-D-alanine + di-trans,poly-cis-Undecaprenyl phosphate <=> UMP + Undecaprenyl-diphospho-N-acetylmuramoyl-L-alanyl-D-glutamyl-meso-2,6-diaminopimeloyl-D-alanyl-D-alanine (R05630, EC 2.7.8.13). Catalysed by phospho-N-acetylmuramoyl-pentapeptide-transferase: mraY.
Undecaprenyl-diphospho-N-acetylmuramoyl-L-alanyl-D-glutamyl-meso-2,6-diaminopimeloyl-D-alanyl-D-alanine => Undecaprenyl-diphospho-N-acetylmuramoyl-(N-acetylglucosamine)-L-alanyl-D-glutamyl-meso-2,6-diaminopimeloyl-D-alanyl-D-alanine. Undecaprenyl-diphospho-N-acetylmuramoyl-L-alanyl-D-glutamyl-meso-2,6-diaminopimeloyl-D-alanyl-D-alanine + UDP-N-acetyl-alpha-D-glucosamine <=> Undecaprenyl-diphospho-N-acetylmuramoyl-(N-acetylglucosamine)-L-alanyl-D-glutamyl-meso-2,6-diaminopimeloyl-D-alanyl-D-alanine + UDP (R05032, EC 2.4.1.227). Catalysed by UDP-N-acetylglucosamine--N-acetylmuramyl-(pentapeptide) pyrophosphoryl-undecaprenol N-acetylglucosamine transferase: murG.
UDP-N-acetyl-3-(1-carboxyvinyl)-D-glucosamine => UDP-N-acetylmuramate. UDP-N-acetylmuramate + NADP+ <=> UDP-N-acetyl-3-(1-carboxyvinyl)-D-glucosamine + NADPH + H+ (R03192, EC 1.3.1.98). Catalysed by UDP-N-acetylmuramate dehydrogenase: murB.

Other genes on the map
mtgA (ABWH90_16615): peptidoglycan glycosyltransferase [K03814; EC 2.4.99.28]
pbpC (ABWH90_16685): penicillin-binding protein 1C [K05367; EC 2.4.99.28]
mrdA (ABWH90_13930): penicillin-binding protein 2 [K05515; EC 3.4.16.4]
rodA (ABWH90_13935): peptidoglycan glycosyltransferase [K05837; EC 2.4.99.28]
ABWH90_01410: D-alanyl-D-alanine carboxypeptidase family protein [K07258; EC 3.4.16.4]
